Organism: Succiniclasticum ruminis. Proteins placed by automatic annotation (unreviewed entries).

Sub-pathway: ADP-L-glycero-beta-D-manno-heptose from D-glycero-beta-D-manno-heptose 7-phosphate
Step 3 of 4: D-glycero-beta-D-manno-heptose 1-phosphate adenylyltransferase (EC 2.7.7.70); D-glycero-beta-D-manno-heptose-7-phosphate kinase (EC 2.7.1.167). Genes: hldE (SAMN04487864_102213, A0A1G6ISM4)
  D-glycero-beta-D-manno-heptose 1-phosphate + ATP + H(+) = ADP-D-glycero-beta-D-manno-heptose + diphosphate [RHEA:27465]
  D-glycero-beta-D-manno-heptose 7-phosphate + ATP = D-glycero-beta-D-manno-heptose 1,7-bisphosphate + ADP + H(+) [RHEA:27473]
Step 4 of 4: ADP-glyceromanno-heptose 6-epimerase (EC 5.1.3.20). Genes: hldD (SAMN04487864_102212, A0A1G6ISI0)
  ADP-D-glycero-beta-D-manno-heptose = ADP-L-glycero-beta-D-manno-heptose [RHEA:17577]

Pathway: ADP-L-glycero-beta-D-manno-heptose biosynthesis (nucleotide-sugar biosynthesis) in Succiniclasticum ruminis.
